# Quorum sensing - Candidatus Electrothrix laxa
KEGG pathway elax02024
Organism: Candidatus Electrothrix laxa (Prokaryotes > Bacteria > Thermodesulfobacteriota > Electrothrix)
Projected from a reference pathway through KEGG orthologs, so not all of it need apply to this organism.
Only part of this genome's gene assignments is listed here.
Class: Cellular Processes > Cellular community - prokaryotes

Genes
- trpE (KKHLCK_08180): anthranilate synthase component I [K01657; EC 4.1.3.27]
- KKHLCK_03140: AMP-binding protein [K01897; EC 6.2.1.3]
- KKHLCK_06415: Amino acid/amide ABC transporter ATP-binding protein 1, HAAT family [K01995]
- KKHLCK_04260: Branched-chain amino acid ABC transporter substrate-binding protein [K01999]
- secB (KKHLCK_10295): preprotein translocase subunit SecB [K03071]
- secE (KKHLCK_17330): preprotein translocase subunit SecE [K03073]
- secG (KKHLCK_10110): preprotein translocase subunit SecG [K03075]
- ffh (KKHLCK_08505): signal recognition particle subunit SRP54 [K03106; EC 3.6.5.4]
- ftsY (KKHLCK_08100): fused signal recognition particle receptor [K03110]
- yajC (KKHLCK_11480): preprotein translocase subunit YajC [K03210]
- yidC (KKHLCK_06690): YidC/Oxa1 family membrane protein insertase [K03217]
- KKHLCK_02975: neutral peptidase B [K08777; EC 3.4.24.-]
- ribD (KKHLCK_12190): diaminohydroxyphosphoribosylaminopyrimidine deaminase / 5-amino-6-(5-phosphoribosylamino)uracil reductase [K11752; EC 3.5.4.26, 1.1.1.193]
- KKHLCK_14620: Multifunctional fusion protein [K12257]
- oprM (KKHLCK_10925): outer membrane protein, multidrug efflux system [K18139]
